Phytoene biosynthesis in Phialophora macrospora

Class: Carotenoid biosynthesis. Proteins placed by automatic annotation (unreviewed entries).

Sub-pathway: all-trans-phytoene from geranylgeranyl diphosphate
Step 1 of 1: 15-cis-phytoene synthase (EC 2.5.1.32); lycopene beta-cyclase (EC 5.5.1.19). Genes: PV04_01285 (A0A0D2GL96)
  2 (2E,6E,10E)-geranylgeranyl diphosphate = 15-cis-phytoene + 2 diphosphate [RHEA:34475]
  all-trans-lycopene = gamma-carotene [RHEA:32219]
  gamma-carotene = all-trans-beta-carotene [RHEA:32239]
